Organism: Tripterygium wilfordii
Source: MapMan bin assignment (PLAZA 5.0)

Genes assigned to this bin (2):
- TWI75G0045
- TWI79G0826

MapMan bin: Coenzyme metabolism > tetrahydrofolate metabolism > bifunctional dihydropterin diphosphokinase and dihydropteroate synthase
Identifier: 7.5.3
Parent bin: Coenzyme metabolism > tetrahydrofolate metabolism
